Organism: Pseudomonas aeruginosa. Proteins placed by automatic annotation (unreviewed entries).

Sub-pathway: XMP from IMP
Step 1 of 1: IMP dehydrogenase (EC 1.1.1.205). Genes: guaB (CAZ10_17565, A0A069Q6I8)
  IMP + NAD(+) + H2O = XMP + NADH + H(+) [RHEA:11708]

Pathway: XMP biosynthesis via de novo pathway (purine metabolism) in Pseudomonas aeruginosa.
